A KEGG organism pathway
Organism: Alkalihalophilus pseudofirmus (Prokaryotes > Bacteria > Bacilli > Alkalihalophilus)
Derived from the reference map by orthology, which does not show that the pathway is active here.

Reactions
  L-Glutamate => L-Glutamyl 5-phosphate. ATP + L-Glutamate <=> ADP + L-Glutamyl 5-phosphate (R00239, EC 2.7.2.11). Catalysed by glutamate 5-kinase: proB (BpOF4_14465).
  L-Glutamyl 5-phosphate => L-Glutamate 5-semialdehyde. L-Glutamate 5-semialdehyde + Orthophosphate + NADP+ <=> L-Glutamyl 5-phosphate + NADPH + H+ (R03313, EC 1.2.1.41). Catalysed by glutamate-5-semialdehyde dehydrogenase: proA (BpOF4_14460), proA (BpOF4_18680).

Name of this pathway: Carbapenem biosynthesis - Alkalihalophilus pseudofirmus
KEGG pathway bpf00332
Class: Metabolism > Biosynthesis of other secondary metabolites
